Organism: Bifidobacterium primatium. Proteins placed by automatic annotation (unreviewed entries).

Sub-pathway: 5-phospho-alpha-D-ribose 1-diphosphate from D-ribose 5-phosphate (route I)
Step 1 of 1: ribose-phosphate diphosphokinase (EC 2.7.6.1). Genes: prs (CS006_07945, A0A2M9H8L7), prs (CS006_04735, A0A2M9H976)
  D-ribose 5-phosphate + ATP = 5-phospho-alpha-D-ribose 1-diphosphate + AMP + H(+) [RHEA:15609]

Not placed at a step:
Member: phosphopentomutase (EC 5.4.2.7). Genes: deoB (CS006_05520, A0A2M9H9J9)
  alpha-D-ribose 1-phosphate = D-ribose 5-phosphate [RHEA:18793]
  2-deoxy-alpha-D-ribose 1-phosphate = 2-deoxy-D-ribose 5-phosphate [RHEA:27658]

Pathway: 5-phospho-alpha-D-ribose 1-diphosphate biosynthesis (metabolic intermediate biosynthesis) in Bifidobacterium primatium.
